Lipoprotein biosynthesis (diacylglyceryl transfer) in Fonticella tunisiensis

Class: Protein modification. Proteins placed by automatic annotation (unreviewed entries).

Member: phosphatidylglycerol--prolipoprotein diacylglyceryl transferase (EC 2.5.1.145). Genes: lgt (EDD71_12712, A0A4R7K981), lgt (EDD71_102209, A0A4R7KTK6), lgt (EDD71_10180, A0A4R7KUA5)
  L-cysteinyl-[prolipoprotein] + a 1,2-diacyl-sn-glycero-3-phospho-(1'-sn-glycerol) = an S-1,2-diacyl-sn-glyceryl-L-cysteinyl-[prolipoprotein] + sn-glycerol 1-phosphate + H(+) [RHEA:56712]
